Glycerophospholipid metabolism in Prevotellaceae bacterium Marseille P2826
Subsystem of AGORA2 Prevotellaceae bacterium Marseille P2826, a genome-scale metabolic model of Prevotellaceae bacterium Marseille P2826, version 2.01. It holds 54 reactions and 16 genes.
Reactions are grouped by the subsystem they have in other AGORA2 strains.

- 1-tetradecanoyl-sn-glycerol 3-phosphate + Myristoyl-ACP (n-C14:0ACP) => acyl carrier protein + 1,2-ditetradecanoyl-sn-glycerol 3-phosphate in the cytoplasm. 1-tetradecanoyl-sn-glycerol 3-phosphate O-acyltransferase (n-C14:0) (EC 2.3.1.51), encoded by BQ2633_RS08425 or BQ2633_RS08090.
- CoA + Octadecanoyl-ACP (n-C18:0ACP) <=> acyl carrier protein + Stearoyl-CoA (n-C18:0CoA) in the cytoplasm. stearyl-ACP[acyl-carrier-protein] transferase (EC 2.3.1.180), encoded by BQ2633_RS10090.
- CTP + H+ + 1,2-ditetradecanoyl-sn-glycerol 3-phosphate => CDP-1,2-ditetradecanoylglycerol + Diphosphate in the cytoplasm. CDP-diacylglycerol synthetase (n-C14:0) (EC 2.7.7.41), encoded by BQ2633_RS07540.
- CDP-1,2-ditetradecanoylglycerol + L-serine => CMP + H+ + phosphatidylserine (ditetradecanoyl, n-C14:0) in the cytoplasm. Phosphatidylserine syntase (n-C14:0) (EC 2.7.8.8), encoded by BQ2633_RS03470.
- H+ + phosphatidylserine (ditetradecanoyl, n-C14:0) => CO2 + phosphatidylethanolamine (ditetradecanoyl, n-C14:0) in the cytoplasm. Phosphatidylserine decarboxylase (n-C14:0) (EC 4.1.1.65), encoded by BQ2633_RS03465.
- 1-octadec-11-enoyl-sn-glycerol 3-phosphate + cis-octadec-11-enoyl-[acyl-carrier protein] (n-C18:1) => acyl carrier protein + 1,2-dioctadec-11-enoyl-sn-glycerol 3-phosphate in the cytoplasm. 1-octadec-7-enoyl-sn-glycerol 3-phosphate O-acyltransferase (n-C18:1) (EC 2.3.1.51), encoded by BQ2633_RS08090 or BQ2633_RS08425.
- CTP + H+ + 1,2-dioctadec-11-enoyl-sn-glycerol 3-phosphate => CDP-1,2-dioctadec-11-enoylglycerol + Diphosphate in the cytoplasm. CDP-diacylglycerol synthetase (n-C18:1) (EC 2.7.7.41), encoded by BQ2633_RS07540.
- CDP-1,2-dioctadec-11-enoylglycerol + L-serine => CMP + H+ + phosphatidylserine (dioctadec-11-enoyl, n-C18:1) in the cytoplasm. Phosphatidylserine syntase (n-C18:1) (EC 2.7.8.8), encoded by BQ2633_RS03470.
- H+ + phosphatidylserine (dioctadec-11-enoyl, n-C18:1) => CO2 + phosphatidylethanolamine (dioctadec-11-enoyl, n-C18:1) in the cytoplasm. Phosphatidylserine decarboxylase (n-C18:1) (EC 4.1.1.65), encoded by BQ2633_RS03465.
- 1,2-Diacyl-sn-glycerol (dioctadecanoyl, n-C18:0) + ATP => ADP + H+ + 1,2-dioctadecanoyl-sn-glycerol 3-phosphate in the cytoplasm. diacylglycerol kinase (n-C18:0) (EC 2.7.1.107), no gene assigned.
- H+ + 1,2-dioctadecanoyl-sn-glycerol 3-phosphate + Phosphatidylglycerol (dioctadecanoyl, n-C18:0) => cardiolipin (tetraoctadecanoyl, n-C18:0) + H2O in the cytoplasm. cardiolipin hydrolase periplasm n C18 0, no gene assigned.
- CTP + H+ + 1,2-dioctadecanoyl-sn-glycerol 3-phosphate => CDP-1,2-dioctadecanoylglycerol + Diphosphate in the cytoplasm. CDP-diacylglycerol synthetase (n-C18:0) (EC 2.7.7.41), encoded by BQ2633_RS07540.
- CDP-1,2-dioctadecanoylglycerol + Glycerol 3-phosphate => CMP + H+ + Phosphatidylglycerophosphate (dioctadecanoyl, n-C18:0) in the cytoplasm. Phosphatidylglycerol synthase (n-C18:0) (EC 2.7.8.5), no gene assigned.
- H2O + Phosphatidylglycerophosphate (dioctadecanoyl, n-C18:0) => Phosphatidylglycerol (dioctadecanoyl, n-C18:0) + phosphate in the cytoplasm. phosphatidylglycerol phosphate phosphatase (n-C18:0) (EC 3.1.3.27), no gene assigned.
- CDP-1,2-dioctadecanoylglycerol + L-serine => CMP + H+ + phosphatidylserine (dioctadecanoyl, n-C18:0) in the cytoplasm. Phosphatidylserine syntase (n-C18:0) (EC 2.7.8.8), encoded by BQ2633_RS03470.
- H+ + phosphatidylserine (dioctadecanoyl, n-C18:0) => CO2 + phosphatidylethanolamine (dioctadecanoyl, n-C18:0) in the cytoplasm. Phosphatidylserine decarboxylase (n-C18:0) (EC 4.1.1.65), encoded by BQ2633_RS03465.
- CTP + H+ + 1,2-didodecanoyl-sn-glycerol 3-phosphate => CDP-1,2-didodecanoylglycerol + Diphosphate in the cytoplasm. CDP-diacylglycerol synthetase (n-C12:0) (EC 2.7.7.41), encoded by BQ2633_RS07540.
- CDP-1,2-didodecanoylglycerol + L-serine => CMP + H+ + phosphatidylserine (didodecanoyl, n-C12:0) in the cytoplasm. Phosphatidylserine syntase (n-C12:0) (EC 2.7.8.8), encoded by BQ2633_RS03470.
- H+ + phosphatidylserine (didodecanoyl, n-C12:0) => CO2 + phosphatidylethanolamine (didodecanoyl, n-C12:0) in the cytoplasm. Phosphatidylserine decarboxylase (n-C12:0) (EC 4.1.1.65), encoded by BQ2633_RS03465.
- CTP + H+ + 1,2-ditetradec-7-enoyl-sn-glycerol 3-phosphate => CDP-1,2-ditetradec-7-enoylglycerol + Diphosphate in the cytoplasm. CDP-diacylglycerol synthetase (n-C14:1) (EC 2.7.7.41), encoded by BQ2633_RS07540.
- CDP-1,2-ditetradec-7-enoylglycerol + L-serine => CMP + H+ + phosphatidylserine (ditetradec-7-enoyl, n-C14:1) in the cytoplasm. Phosphatidylserine syntase (n-C14:1) (EC 2.7.8.8), encoded by BQ2633_RS03470.
- H+ + phosphatidylserine (ditetradec-7-enoyl, n-C14:1) => CO2 + phosphatidylethanolamine (ditetradec-7-enoyl, n-C14:1) in the cytoplasm. Phosphatidylserine decarboxylase (n-C14:1) (EC 4.1.1.65), encoded by BQ2633_RS03465.
- CTP + H+ + 1,2-dihexadecanoyl-sn-glycerol 3-phosphate => CDP-1,2-dihexadecanoylglycerol + Diphosphate in the cytoplasm. CDP-diacylglycerol synthetase (n-C16:0) (EC 2.7.7.41), encoded by BQ2633_RS07540.
- CDP-1,2-dihexadecanoylglycerol + L-serine => CMP + H+ + phosphatidylserine (dihexadecanoyl, n-C16:0) in the cytoplasm. Phosphatidylserine syntase (n-C16:0) (EC 2.7.8.8), encoded by BQ2633_RS03470.
- H+ + phosphatidylserine (dihexadecanoyl, n-C16:0) => CO2 + phosphatidylethanolamine (dihexadecanoyl, n-C16:0) in the cytoplasm. Phosphatidylserine decarboxylase (n-C16:0) (EC 4.1.1.65), encoded by BQ2633_RS03465.
- CTP + H+ + 1,2-dihexadec-9-enoyl-sn-glycerol 3-phosphate => CDP-1,2-dihexadec-9-enoylglycerol + Diphosphate in the cytoplasm. CDP-diacylglycerol synthetase (n-C16:1) (EC 2.7.7.41), encoded by BQ2633_RS07540.
- CDP-1,2-dihexadec-9-enoylglycerol + L-serine => CMP + H+ + phosphatidylserine (dihexadec-9-enoyl, n-C16:1) in the cytoplasm. Phosphatidylserine syntase (n-C16:1) (EC 2.7.8.8), encoded by BQ2633_RS03470.
- H+ + phosphatidylserine (dihexadec-9-enoyl, n-C16:1) => CO2 + phosphatidylethanolamine (dihexadec-9enoyl, n-C16:1) in the cytoplasm. Phosphatidylserine decarboxylase (n-C16:1) (EC 4.1.1.65), encoded by BQ2633_RS03465.
- CTP + H+ + 1,2-dianteisopentadecanoyl-sn-glycerol 3-phosphate (12-methyl-tetradecanoyl, anteiso-C15) => CDP-1,2-dianteisopentadecanoylglycerol (12-methyl-tetradecanoyl, anteiso-C15) + Diphosphate in the cytoplasm. anteisopentadecanoyl-phosphatidate cytidylyltransferase (EC 2.7.7.41), encoded by BQ2633_RS07540.
- CDP-1,2-dianteisopentadecanoylglycerol (12-methyl-tetradecanoyl, anteiso-C15) + L-serine => CMP + H+ + Phosphatidylserine (12-methyl-tetradecanoyl, anteiso-C15) in the cytoplasm. anteisopentadecanoyl-CDPdiacylglycerol-serine O-phosphatidyltransferase (EC 2.7.8.8), encoded by BQ2633_RS03470.
- H+ + Phosphatidylserine (12-methyl-tetradecanoyl, anteiso-C15) => CO2 + Phosphatidylethanolamine (12-methyl-tetradecanoyl, anteiso-C15) in the cytoplasm. anteisopentadecanoyl-phosphatidylserine decarboxylase (EC 4.1.1.65), encoded by BQ2633_RS03465.
- CTP + H+ + 1,2-dianteisoheptadecanoyl-sn-glycerol 3-phosphate (14-methyl-hexadecanoyl, anteiso-C17) => CDP-1,2-dianteisoheptadecanoylglycerol (14-methyl-hexadecanoyl, anteiso-C17) + Diphosphate in the cytoplasm. anteisoheptadecanoyl-phosphatidate cytidylyltransferase (EC 2.7.7.41), encoded by BQ2633_RS07540.
- CDP-1,2-dianteisoheptadecanoylglycerol (14-methyl-hexadecanoyl, anteiso-C17) + L-serine => CMP + H+ + Phosphatidylserine (14-methyl-hexadecanoyl, anteiso-C17) in the cytoplasm. anteisoheptadecanoyl-CDPdiacylglycerol-serine O-phosphatidyltransferase (EC 2.7.8.8), encoded by BQ2633_RS03470.
- H+ + Phosphatidylserine (14-methyl-hexadecanoyl, anteiso-C17) => CO2 + Phosphatidylethanolamine (14-methyl-hexadecanoyl, anteiso-C17) in the cytoplasm. anteisoheptadecanoyl-phosphatidylserine decarboxylase (EC 4.1.1.65), encoded by BQ2633_RS03465.
- CTP + H+ + 1,2-diisotetradecanoyl-sn-glycerol 3-phosphate (12-methyl-tridecanoyl, iso-C14) => CDP-1,2-diisotetradecanoylglycerol (12-methyl-tridecanoyl, iso-C14) + Diphosphate in the cytoplasm. isotetradecanoyl-phosphatidate cytidylyltransferase (EC 2.7.7.41), encoded by BQ2633_RS07540.
- CDP-1,2-diisotetradecanoylglycerol (12-methyl-tridecanoyl, iso-C14) + L-serine => CMP + H+ + Phosphatidylserine (12-methyl-tridecanoyl, iso-C14) in the cytoplasm. isotetradecanoyl-CDPdiacylglycerol-serine O-phosphatidyltransferase (EC 2.7.8.8), encoded by BQ2633_RS03470.
- H+ + Phosphatidylserine (12-methyl-tridecanoyl, iso-C14) => CO2 + Phosphatidylethanolamine (12-methyl-tridecanoyl, iso-C14) in the cytoplasm. isotetradecanoyl-phosphatidylserine decarboxylase (EC 4.1.1.65), encoded by BQ2633_RS03465.
- CTP + H+ + 1,2-diisopentadecanoyl-sn-glycerol 3-phosphate (13-methyl-tetradecanoyl, iso-C15) => CDP-1,2-diisopentadecanoylglycerol (13-methyl-tetradecanoyl, iso-C15) + Diphosphate in the cytoplasm. isopentadecanoyl-phosphatidate cytidylyltransferase (EC 2.7.7.41), encoded by BQ2633_RS07540.
- CDP-1,2-diisopentadecanoylglycerol (13-methyl-tetradecanoyl, iso-C15) + L-serine => CMP + H+ + Phosphatidylserine (13-methyl-tetradecanoyl, iso-C15) in the cytoplasm. isopentadecanoyl-CDPdiacylglycerol-serine O-phosphatidyltransferase (EC 2.7.8.8), encoded by BQ2633_RS03470.
- H+ + Phosphatidylserine (13-methyl-tetradecanoyl, iso-C15) => CO2 + Phosphatidylethanolamine (13-methyl-tetradecanoyl, iso-C15) in the cytoplasm. isopentadecanoyl-phosphatidylserine decarboxylase (EC 4.1.1.65), encoded by BQ2633_RS03465.
- CTP + H+ + 1,2-diisohexadecanoyl-sn-glycerol 3-phosphate (14-methyl-pentadecanoyl, iso-C16) => CDP-1,2-diisohexadecanoylglycerol (14-methyl-pentadecanoyl, iso-C16) + Diphosphate in the cytoplasm. isohexadecanoyl-phosphatidate cytidylyltransferase (EC 2.7.7.41), encoded by BQ2633_RS07540.
- CDP-1,2-diisohexadecanoylglycerol (14-methyl-pentadecanoyl, iso-C16) + L-serine => CMP + H+ + Phosphatidylserine (14-methyl-pentadecanoyl, iso-C16) in the cytoplasm. isohexadecanoyl-CDPdiacylglycerol-serine O-phosphatidyltransferase (EC 2.7.8.8), encoded by BQ2633_RS03470.
- H+ + Phosphatidylserine (14-methyl-pentadecanoyl, iso-C16) => CO2 + Phosphatidylethanolamine (14-methyl-pentadecanoyl, iso-C16) in the cytoplasm. isohexadecanoyl-phosphatidylserine decarboxylase (EC 4.1.1.65), encoded by BQ2633_RS03465.
- CTP + H+ + 1,2-diisoheptadecanoyl-sn-glycerol 3-phosphate (15-methyl-hexadecanoyl, iso-C17) => CDP-1,2-diisoheptadecanoylglycerol (15-methyl-hexadecanoyl, iso-C17) + Diphosphate in the cytoplasm. isoheptadecanoyl-phosphatidate cytidylyltransferase (EC 2.7.7.41), encoded by BQ2633_RS07540.
- CDP-1,2-diisoheptadecanoylglycerol (15-methyl-hexadecanoyl, iso-C17) + L-serine => CMP + H+ + Phosphatidylserine (15-methyl-hexadecanoyl, iso-C17) in the cytoplasm. isoheptadecanoyl-CDPdiacylglycerol-serine O-phosphatidyltransferase (EC 2.7.8.8), encoded by BQ2633_RS03470.
- H+ + Phosphatidylserine (15-methyl-hexadecanoyl, iso-C17) => CO2 + Phosphatidylethanolamine (15-methyl-hexadecanoyl, iso-C17) in the cytoplasm. isoheptadecanoyl-phosphatidylserine decarboxylase (EC 4.1.1.65), encoded by BQ2633_RS03465.
- Dodecanoyl-ACP (n-C12:0ACP) + Glycerol 3-phosphate => 1-acyl-sn-glycerol 3-phosphate(2-) + acyl carrier protein in the cytoplasm. glycerol-3-phosphate acyltransferase (C12:0) (EC 2.3.1.15), encoded by BQ2633_RS05645 or BQ2633_RS08480 or BQ2633_RS08455.
- Glycerol 3-phosphate + cis-tetradec-7-enoyl-[acyl-carrier protein] (n-C14:1) => 1-tetradec-7-enoyl-sn-glycerol 3-phosphate + acyl carrier protein in the cytoplasm. glycerol-3-phosphate acyltransferase (C14:1) (EC 2.3.1.15), encoded by BQ2633_RS08455 or BQ2633_RS08480 or BQ2633_RS05645.
- Glycerol 3-phosphate + Palmitoyl-ACP (n-C16:0ACP) => 1-hexadecanoyl-sn-glycerol 3-phosphate + acyl carrier protein in the cytoplasm. glycerol-3-phosphate acyltransferase (C16:0) (EC 2.3.1.15), encoded by BQ2633_RS05645 or BQ2633_RS08480 or BQ2633_RS08455.
- CTP + Glycerol 3-phosphate + H+ => CDPglycerol + Diphosphate in the cytoplasm. glycerol-3-phosphate cytidylyltransferase (EC 2.7.7.39), encoded by BQ2633_RS10550 or BQ2633_RS10545.
- Glycerol 3-phosphate + NAD+ <=> Dihydroxyacetone phosphate + H+ + NADH in the cytoplasm. Glycerol-3-Phosphate Dehydrogenase (NAD) (EC 1.1.1.94), encoded by BQ2633_RS10485.
- Dihydroxyacetone phosphate + H2O => glycerone + phosphate in the cytoplasm. Alkaline Phosphatase (EC 3.1.3.1), encoded by BQ2633_RS00300 or BQ2633_RS07670 or BQ2633_RS03410.
- Glycerol 3-phosphate + NADP+ => Dihydroxyacetone phosphate + H+ + NADPH in the cytoplasm. glycerol-3-phosphate dehydrogenase (NADP) (EC 1.1.1.94), encoded by BQ2633_RS10485.
- Acetoacetyl-ACP + CO2 + CoA => Acetyl-CoA + H+ + Malonyl-[acyl-carrier protein] in the cytoplasm. Malonyl-ACP synthase, encoded by BQ2633_RS03195.

Genes: BQ2633_RS08425, BQ2633_RS08090, BQ2633_RS00300, BQ2633_RS07670, BQ2633_RS03410, BQ2633_RS07540, BQ2633_RS05645, BQ2633_RS08480, BQ2633_RS08455, BQ2633_RS10550, BQ2633_RS10545, BQ2633_RS10485, BQ2633_RS03195, BQ2633_RS03465, BQ2633_RS03470, BQ2633_RS10090